# FANhyb_rscf00000096.1.g00009.1 targets (part 2 of 3)

Organism: Fragaria x ananassa
Source: PlantRegMap
Method: promoter scan with the factor's binding motif, no further support

Genes with the motif in their promoter, continued:
FANhyb_icon14221399_s.1.g00001.1, FANhyb_icon14230687_s.1.g00001.1, FANhyb_icon14255481_r.1.g00001.1, FANhyb_icon14265081_s.1.g00001.1, FANhyb_icon14265223_r.1.g00001.1, FANhyb_icon14359179_s.1.g00001.1, FANhyb_icon14367733_r.1.g00001.1, FANhyb_icon14381777_s.1.g00001.1, FANhyb_icon14382133_r.1.g00001.1, FANhyb_icon14488253_s.1.g00001.1, FANhyb_icon14490457_s.1.g00001.1, FANhyb_icon14520953_r.1.g00001.1, FANhyb_icon14610557_s.1.g00001.1, FANhyb_icon14629641_s.1.g00001.1, FANhyb_icon14630617_s.1.g00001.1, FANhyb_icon14696335_s.1.g00001.1, FANhyb_icon14711483_r.1.g00001.1, FANhyb_icon14718553_r.1.g00001.1, FANhyb_icon14746187_s.1.g00001.1, FANhyb_icon14769687_s.1.g00001.1, FANhyb_icon14776299_s.1.g00001.1, FANhyb_icon14779819_r.1.g00001.1, FANhyb_icon14907585_r.1.g00001.1, FANhyb_icon14957111_s.1.g00001.1, FANhyb_icon14988837_s.1.g00001.1,
FANhyb_icon15044401_s.1.g00001.1, FANhyb_icon15052689_s.1.g00001.1, FANhyb_icon15070359_s.1.g00001.1, FANhyb_icon15082811_o.1.g00001.1, FANhyb_icon15097551_r.1.g00001.1, FANhyb_icon15145577_o.1.g00001.1, FANhyb_icon15174187_o.1.g00001.1, FANhyb_icon15241343_o.1.g00001.1, FANhyb_icon15278349_o.1.g00001.1, FANhyb_icon15291161_r.1.g00001.1, FANhyb_icon15302465_o.1.g00001.1, FANhyb_icon15309725_s.1.g00001.1, FANhyb_icon15321351_s.1.g00001.1, FANhyb_icon15344337_o.1.g00001.1, FANhyb_icon15344337_o.1.g00002.1, FANhyb_icon15371321_s.1.g00001.1, FANhyb_icon15397869_o.1.g00001.1, FANhyb_icon15410183_s.1.g00001.1, FANhyb_icon15412219_o.1.g00001.1, FANhyb_icon15420459_o.1.g00001.1, FANhyb_icon15426177_o.1.g00001.1, FANhyb_icon15433199_o.1.g00001.1, FANhyb_icon15435601_r.1.g00001.1, FANhyb_icon15446827_o.1.g00001.1, FANhyb_icon15447293_s.1.g00001.1,
FANhyb_icon15453263_s.1.g00001.1, FANhyb_icon15507666_r.1.g00001.1, FANhyb_icon15508538_o.1.g00001.1, FANhyb_icon15510550_o.1.g00001.1, FANhyb_icon15529884_r.1.g00001.1, FANhyb_icon15571360_o.1.g00001.1, FANhyb_icon15594530_o.1.g00001.1, FANhyb_icon15631986_o.1.g00001.1, FANhyb_icon15687778_o.1.g00001.1, FANhyb_icon15688184_o.1.g00001.1, FANhyb_icon15699462_r.1.g00001.1, FANhyb_icon15740896_o.1.g00001.1, FANhyb_icon15750590_s.1.g00001.1, FANhyb_icon15761668_s.1.g00001.1, FANhyb_icon15766150_s.1.g00001.1, FANhyb_icon15768050_r.1.g00001.1, FANhyb_icon15784216_s.1.g00001.1, FANhyb_icon15790742_s.1.g00001.1, FANhyb_icon15790744_s.1.g00001.1, FANhyb_icon15797180_o.1.g00001.1, FANhyb_icon15801028_s.1.g00001.1, FANhyb_icon15812544_o.1.g00001.1, FANhyb_icon15812544_o.1.g00002.1, FANhyb_icon15814834_s.1.g00001.1, FANhyb_icon15821486_s.1.g00001.1,
FANhyb_icon15857340_o.1.g00001.1, FANhyb_icon15859092_s.1.g00001.1, FANhyb_icon15864632_s.1.g00001.1, FANhyb_icon15871660_o.1.g00001.1, FANhyb_icon15879778_o.1.g00001.1, FANhyb_icon15882774_o.1.g00001.1, FANhyb_icon15910290_r.1.g00001.1, FANhyb_icon15922428_o.1.g00001.1, FANhyb_icon15934968_r.1.g00001.1, FANhyb_icon15935014_o.1.g00001.1, FANhyb_icon15936502_s.1.g00001.1, FANhyb_icon15949092_s.1.g00001.1, FANhyb_icon15956726_o.1.g00001.1, FANhyb_icon15985111_o.1.g00001.1, FANhyb_icon15997355_o.1.g00001.1, FANhyb_icon16011461_o.1.g00001.1, FANhyb_icon16016901_o.1.g00001.1, FANhyb_icon16033343_r.1.g00001.1, FANhyb_icon16035277_o.1.g00001.1, FANhyb_icon16042195_o.1.g00001.1, FANhyb_icon16050831_o.1.g00001.1, FANhyb_icon16054095_o.1.g00001.1, FANhyb_icon16083657_o.1.g00001.1, FANhyb_icon16113583_o.1.g00001.1, FANhyb_icon16138607_r.1.g00001.1,
FANhyb_icon16143193_s.1.g00001.1, FANhyb_icon16191981_o.1.g00001.1, FANhyb_icon16226507_o.1.g00001.1, FANhyb_icon16277591_s.1.g00001.1, FANhyb_icon16283333_o.1.g00001.1, FANhyb_icon16283687_o.1.g00001.1, FANhyb_icon16287289_s.1.g00001.1, FANhyb_icon16292595_s.1.g00001.1, FANhyb_icon16318723_s.1.g00001.1, FANhyb_icon16322601_s.1.g00001.1, FANhyb_icon16326099_r.1.g00001.1, FANhyb_icon16331075_o.1.g00001.1, FANhyb_icon16336285_s.1.g00001.1, FANhyb_icon16346875_o.1.g00001.1, FANhyb_icon16375501_s.1.g00001.1, FANhyb_icon16377603_r.1.g00001.1, FANhyb_icon16382099_s.1.g00001.1, FANhyb_icon16389069_o.1.g00001.1, FANhyb_icon16392037_o.1.g00001.1, FANhyb_icon16398609_s.1.g00001.1, FANhyb_icon16419243_r.1.g00001.1, FANhyb_icon16427577_o.1.g00001.1, FANhyb_icon16473543_o.1.g00001.1, FANhyb_icon16481071_o.1.g00001.1, FANhyb_icon16489285_o.1.g00001.1,
FANhyb_icon16490885_o.1.g00001.1, FANhyb_icon16494499_o.1.g00001.1, FANhyb_icon16496915_s.1.g00001.1, FANhyb_icon16515157_o.1.g00001.1, FANhyb_icon16527301_s.1.g00001.1, FANhyb_icon16533355_o.1.g00001.1, FANhyb_icon16538339_o.1.g00001.1, FANhyb_icon16541075_r.1.g00001.1, FANhyb_icon16546843_s.1.g00001.1, FANhyb_icon16557893_s.1.g00001.1, FANhyb_icon16575469_r.1.g00001.1, FANhyb_icon16578165_s.1.g00001.1, FANhyb_icon16624057_r.1.g00001.1, FANhyb_icon16641359_o.1.g00001.1, FANhyb_icon16665291_r.1.g00001.1, FANhyb_icon16672235_s.1.g00001.1, FANhyb_icon16675425_o.1.g00001.1, FANhyb_icon16703539_s.1.g00001.1, FANhyb_icon16717931_r.1.g00002.1, FANhyb_icon16718859_o.1.g00001.1, FANhyb_icon16721891_s.1.g00001.1, FANhyb_icon16731865_o.1.g00001.1, FANhyb_icon16741185_s.1.g00001.1, FANhyb_icon16773703_o.1.g00001.1, FANhyb_icon16780479_r.1.g00001.1,
FANhyb_icon16818153_s.1.g00001.1, FANhyb_icon16858880_r.1.g00001.1, FANhyb_icon16886158_s.1.g00001.1, FANhyb_icon16888940_s.1.g00001.1, FANhyb_icon16888942_s.1.g00001.1, FANhyb_icon16892118_s.1.g00001.1, FANhyb_icon16899064_s.1.g00001.1, FANhyb_icon16913180_o.1.g00001.1, FANhyb_icon16917274_o.1.g00001.1, FANhyb_icon16938972_o.1.g00001.1, FANhyb_icon16951966_r.1.g00001.1, FANhyb_icon16957726_r.1.g00001.1, FANhyb_icon16959794_o.1.g00001.1, FANhyb_icon17001342_o.1.g00001.1, FANhyb_icon17043354_o.1.g00001.1, FANhyb_icon17045610_s.1.g00001.1, FANhyb_icon17045612_s.1.g00001.1, FANhyb_icon17055502_s.1.g00001.1, FANhyb_icon17061908_s.1.g00001.1, FANhyb_icon17081506_r.1.g00001.1, FANhyb_icon17105522_r.1.g00001.1, FANhyb_icon17112348_r.1.g00001.1, FANhyb_icon17128425_s.1.g00001.1, FANhyb_icon17129909_o.1.g00001.1, FANhyb_icon17130821_s.1.g00001.1,
FANhyb_icon17131267_o.1.g00001.1, FANhyb_icon17150505_r.1.g00001.1, FANhyb_icon17156199_s.1.g00001.1, FANhyb_icon17158237_s.1.g00001.1, FANhyb_icon17232512_o.1.g00001.1, FANhyb_icon17234110_o.1.g00001.1, FANhyb_icon17248680_r.1.g00001.1, FANhyb_icon17259548_o.1.g00001.1, FANhyb_icon17268882_s.1.g00001.1, FANhyb_icon17268884_s.1.g00001.1, FANhyb_icon17278956_s.1.g00001.1, FANhyb_icon17297332_o.1.g00001.1, FANhyb_icon17298234_s.1.g00001.1, FANhyb_icon17302476_s.1.g00001.1, FANhyb_icon17319370_s.1.g00001.1, FANhyb_icon17334684_o.1.g00001.1, FANhyb_icon17360344_o.1.g00001.1, FANhyb_icon17408080_s.1.g00001.1, FANhyb_icon17422698_s.1.g00001.1, FANhyb_icon17450492_o.1.g00001.1, FANhyb_icon17452622_r.1.g00001.1, FANhyb_icon17467678_o.1.g00001.1, FANhyb_icon17479798_s.1.g00001.1, FANhyb_icon17484986_s.1.g00001.1, FANhyb_icon17494758_o.1.g00001.1,
FANhyb_icon17501642_o.1.g00001.1, FANhyb_icon17545313_o.1.g00001.1, FANhyb_icon17555799_o.1.g00001.1, FANhyb_icon17572265_o.1.g00001.1, FANhyb_icon17581621_s.1.g00001.1, FANhyb_icon17591909_s.1.g00001.1, FANhyb_icon17607889_o.1.g00001.1, FANhyb_icon17607889_o.1.g00002.1, FANhyb_icon17617807_o.1.g00001.1, FANhyb_icon17623617_s.1.g00001.1, FANhyb_icon17632663_o.1.g00001.1, FANhyb_icon17669529_s.1.g00001.1, FANhyb_icon17670117_s.1.g00002.1, FANhyb_icon17676477_s.1.g00001.1, FANhyb_icon17676479_s.1.g00001.1, FANhyb_icon17697755_o.1.g00001.1, FANhyb_icon17720111_o.1.g00001.1, FANhyb_icon17723009_o.1.g00001.1, FANhyb_icon17729451_o.1.g00001.1, FANhyb_icon17733817_s.1.g00001.1, FANhyb_icon17766475_o.1.g00001.1, FANhyb_icon17787791_o.1.g00001.1, FANhyb_icon17788059_o.1.g00001.1, FANhyb_icon17792135_s.1.g00001.1, FANhyb_icon17797387_r.1.g00001.1,
FANhyb_icon17829691_s.1.g00001.1, FANhyb_icon17852379_s.1.g00001.1, FANhyb_icon17864239_o.1.g00001.1, FANhyb_icon17867807_o.1.g00001.1, FANhyb_icon17888049_s.1.g00001.1, FANhyb_icon17890289_s.1.g00001.1, FANhyb_icon17891111_r.1.g00001.1, FANhyb_icon17901731_s.1.g00001.1, FANhyb_icon17910349_o.1.g00001.1, FANhyb_icon17915409_o.1.g00001.1, FANhyb_icon17927711_s.1.g00001.1, FANhyb_icon17931105_s.1.g00001.1, FANhyb_icon17941757_o.1.g00001.1, FANhyb_icon17974793_o.1.g00001.1, FANhyb_icon17979081_r.1.g00001.1, FANhyb_icon18016345_s.1.g00001.1, FANhyb_icon18016935_s.1.g00001.1, FANhyb_icon18019929_s.1.g00001.1, FANhyb_icon18020269_o.1.g00001.1, FANhyb_icon18022103_s.1.g00001.1, FANhyb_icon18023333_s.1.g00001.1, FANhyb_icon18028699_s.1.g00001.1, FANhyb_icon18033205_s.1.g00001.1, FANhyb_icon18058697_s.1.g00001.1, FANhyb_icon18059783_o.1.g00001.1,
FANhyb_icon18066519_o.1.g00001.1, FANhyb_icon18076175_s.1.g00001.1, FANhyb_icon18076351_o.1.g00001.1, FANhyb_icon18113231_s.1.g00001.1, FANhyb_icon18122129_r.1.g00001.1, FANhyb_icon18123617_s.1.g00001.1, FANhyb_icon18130665_r.1.g00001.1, FANhyb_icon18131411_s.1.g00002.1, FANhyb_icon18143367_s.1.g00001.1, FANhyb_icon18146355_r.1.g00001.1, FANhyb_icon18148175_s.1.g00001.1, FANhyb_icon18185763_s.1.g00001.1, FANhyb_icon18200931_s.1.g00001.1, FANhyb_icon18205009_s.1.g00001.1, FANhyb_icon18209677_o.1.g00001.1, FANhyb_icon18215049_o.1.g00001.1, FANhyb_icon18220211_s.1.g00001.1, FANhyb_icon18223959_s.1.g00001.1, FANhyb_icon18226417_o.1.g00001.1, FANhyb_icon18227005_s.1.g00001.1, FANhyb_icon18236073_s.1.g00001.1, FANhyb_icon18256847_o.1.g00001.1, FANhyb_icon18257557_s.1.g00001.1, FANhyb_icon18262821_s.1.g00001.1, FANhyb_icon18274501_o.1.g00001.1,
FANhyb_icon18282775_o.1.g00001.1, FANhyb_icon18290295_o.1.g00001.1, FANhyb_icon18295673_s.1.g00001.1, FANhyb_icon18297255_r.1.g00001.1, FANhyb_icon18311241_s.1.g00001.1, FANhyb_icon18330535_s.1.g00001.1, FANhyb_icon18333581_s.1.g00001.1, FANhyb_icon18338931_o.1.g00001.1, FANhyb_icon18379527_o.1.g00001.1, FANhyb_icon18380987_r.1.g00001.1, FANhyb_icon18382817_o.1.g00001.1, FANhyb_icon18386325_s.1.g00001.1, FANhyb_icon18390229_o.1.g00001.1, FANhyb_icon18450875_o.1.g00001.1, FANhyb_icon18465177_s.1.g00001.1, FANhyb_icon18466859_o.1.g00001.1, FANhyb_icon18474429_s.1.g00001.1, FANhyb_icon18486307_s.1.g00001.1, FANhyb_icon18501863_s.1.g00002.1, FANhyb_icon18506415_s.1.g00001.1, FANhyb_icon18518597_o.1.g00001.1, FANhyb_icon18524093_o.1.g00001.1, FANhyb_icon18525227_o.1.g00001.1, FANhyb_icon18527085_o.1.g00001.1, FANhyb_icon18530899_s.1.g00001.1,
FANhyb_icon18542381_s.1.g00001.1, FANhyb_icon18552131_s.1.g00001.1, FANhyb_icon18558697_s.1.g00001.1, FANhyb_icon18570191_s.1.g00001.1, FANhyb_icon18592457_s.1.g00001.1, FANhyb_icon18595811_s.1.g00001.1, FANhyb_icon18605129_s.1.g00001.1, FANhyb_icon18615717_o.1.g00002.1, FANhyb_icon18623363_r.1.g00001.1, FANhyb_icon18624239_s.1.g00001.1, FANhyb_icon18636165_o.1.g00001.1, FANhyb_icon18646427_s.1.g00001.1, FANhyb_icon18649935_s.1.g00001.1, FANhyb_icon18653003_r.1.g00001.1, FANhyb_icon18658893_s.1.g00001.1, FANhyb_icon18659031_o.1.g00001.1, FANhyb_icon18660369_s.1.g00001.1, FANhyb_icon18683559_s.1.g00001.1, FANhyb_icon18684713_s.1.g00001.1, FANhyb_icon18686081_s.1.g00001.1, FANhyb_icon18687169_o.1.g00001.1, FANhyb_icon18701295_o.1.g00001.1, FANhyb_icon18708069_s.1.g00001.1, FANhyb_icon18735561_o.1.g00001.1, FANhyb_icon18743505_o.1.g00001.1,
FANhyb_icon18756239_s.1.g00001.1, FANhyb_icon18759879_r.1.g00001.1, FANhyb_icon18759879_r.1.g00002.1, FANhyb_icon18796347_r.1.g00001.1, FANhyb_icon18799633_s.1.g00001.1, FANhyb_icon18818361_s.1.g00001.1, FANhyb_icon18823673_o.1.g00001.1, FANhyb_icon18824955_o.1.g00001.1, FANhyb_icon18872657_o.1.g00001.1, FANhyb_icon18874395_o.1.g00001.1, FANhyb_icon18874735_s.1.g00001.1, FANhyb_icon18877537_s.1.g00001.1, FANhyb_icon18893305_s.1.g00001.1, FANhyb_icon18919927_s.1.g00001.1, FANhyb_icon18934621_o.1.g00001.1, FANhyb_icon18938675_s.1.g00001.1, FANhyb_icon18951379_o.1.g00001.1, FANhyb_icon18952565_s.1.g00001.1, FANhyb_icon18956613_s.1.g00001.1, FANhyb_icon18956835_s.1.g00001.1, FANhyb_icon18978361_s.1.g00001.1, FANhyb_icon18980991_s.1.g00001.1, FANhyb_icon18988203_s.1.g00001.1, FANhyb_icon18990619_o.1.g00001.1, FANhyb_icon18995685_o.1.g00001.1,
FANhyb_icon18997567_s.1.g00001.1, FANhyb_icon19017859_s.1.g00001.1, FANhyb_icon19019029_r.1.g00001.1, FANhyb_icon19022263_s.1.g00001.1, FANhyb_icon19027257_s.1.g00001.1, FANhyb_icon19038045_r.1.g00001.1, FANhyb_icon19041939_o.1.g00001.1, FANhyb_icon19044015_s.1.g00001.1, FANhyb_icon19059533_s.1.g00001.1, FANhyb_icon19062215_o.1.g00001.1, FANhyb_icon19064819_s.1.g00001.1, FANhyb_icon19067967_s.1.g00001.1, FANhyb_icon19071539_o.1.g00001.1, FANhyb_icon19074221_r.1.g00001.1, FANhyb_icon19074269_s.1.g00001.1, FANhyb_icon19075387_o.1.g00001.1, FANhyb_icon19081403_o.1.g00001.1, FANhyb_icon19089327_o.1.g00001.1, FANhyb_icon19098883_s.1.g00001.1, FANhyb_icon19101761_s.1.g00001.1, FANhyb_icon19104149_o.1.g00001.1, FANhyb_icon19112281_s.1.g00001.1, FANhyb_icon19140209_s.1.g00001.1, FANhyb_icon19142197_o.1.g00001.1, FANhyb_icon19148141_s.1.g00001.1,
FANhyb_icon19156521_o.1.g00001.1, FANhyb_icon19161319_o.1.g00001.1, FANhyb_icon19171367_o.1.g00001.1, FANhyb_icon19185231_o.1.g00001.1, FANhyb_icon19190169_o.1.g00001.1, FANhyb_icon19191689_s.1.g00001.1, FANhyb_icon19202479_o.1.g00001.1, FANhyb_icon19205715_s.1.g00001.1, FANhyb_icon19215787_s.1.g00001.1, FANhyb_icon19224691_o.1.g00001.1, FANhyb_icon19231849_r.1.g00001.1, FANhyb_icon19233179_r.1.g00001.1, FANhyb_icon19236083_r.1.g00001.1, FANhyb_icon19238309_o.1.g00001.1, FANhyb_icon19241937_s.1.g00001.1, FANhyb_icon19259913_o.1.g00001.1, FANhyb_icon19261395_o.1.g00001.1, FANhyb_icon19265775_s.1.g00001.1, FANhyb_icon19268743_o.1.g00001.1, FANhyb_icon19269219_o.1.g00001.1, FANhyb_icon19271457_o.1.g00001.1, FANhyb_icon19272073_s.1.g00001.1, FANhyb_icon19283781_s.1.g00001.1, FANhyb_icon19312373_o.1.g00001.1, FANhyb_icon19321259_s.1.g00001.1,
FANhyb_icon19322607_o.1.g00002.1, FANhyb_icon19323033_o.1.g00001.1, FANhyb_icon19333357_s.1.g00001.1, FANhyb_icon19335653_o.1.g00001.1, FANhyb_icon19343079_s.1.g00001.1, FANhyb_icon19387825_s.1.g00001.1, FANhyb_icon19394339_s.1.g00001.1, FANhyb_icon19416925_s.1.g00001.1, FANhyb_icon19422549_s.1.g00001.1, FANhyb_icon19423667_s.1.g00001.1, FANhyb_icon19424797_s.1.g00001.1, FANhyb_icon19426355_s.1.g00001.1, FANhyb_icon19431935_s.1.g00001.1, FANhyb_icon19447423_s.1.g00001.1, FANhyb_icon19447987_s.1.g00001.1, FANhyb_icon19458021_s.1.g00001.1, FANhyb_icon19458749_s.1.g00001.1, FANhyb_icon19464285_s.1.g00001.1, FANhyb_icon19470487_s.1.g00001.1, FANhyb_icon19478117_s.1.g00001.1, FANhyb_icon19486531_s.1.g00001.1, FANhyb_icon19497655_s.1.g00001.1, FANhyb_icon19497657_s.1.g00001.1, FANhyb_icon19505319_s.1.g00001.1, FANhyb_icon19527665_s.1.g00001.1,
FANhyb_icon19527885_s.1.g00001.1, FANhyb_icon19531677_s.1.g00001.1, FANhyb_icon19532869_s.1.g00001.1, FANhyb_icon19542759_s.1.g00001.1, FANhyb_icon19555781_s.1.g00001.1, FANhyb_icon19563513_s.1.g00001.1, FANhyb_icon19578759_s.1.g00001.1, FANhyb_icon19587177_s.1.g00001.1, FANhyb_icon19590559_s.1.g00001.1, FANhyb_icon19613845_s.1.g00001.1, FANhyb_icon19625041_s.1.g00001.1, FANhyb_icon19641255_s.1.g00001.1, FANhyb_icon19649925_s.1.g00001.1, FANhyb_icon19651671_s.1.g00001.1, FANhyb_icon19660699_s.1.g00002.1, FANhyb_icon19664187_s.1.g00001.1, FANhyb_icon19677519_s.1.g00001.1, FANhyb_icon19701741_s.1.g00001.1, FANhyb_icon19716991_s.1.g00001.1, FANhyb_icon19721363_s.1.g00001.1, FANhyb_icon19732807_s.1.g00001.1, FANhyb_icon19741655_s.1.g00001.1, FANhyb_icon19750895_s.1.g00001.1, FANhyb_icon19772017_s.1.g00001.1, FANhyb_icon19778603_s.1.g00001.1,
FANhyb_icon19792711_s.1.g00001.1, FANhyb_icon19805919_s.1.g00001.1, FANhyb_icon19813091_s.1.g00001.1, FANhyb_icon19827123_s.1.g00001.1, FANhyb_icon19849681_s.1.g00001.1, FANhyb_icon19869073_s.1.g00001.1, FANhyb_icon19869657_s.1.g00001.1, FANhyb_icon19870881_s.1.g00001.1, FANhyb_icon19877823_s.1.g00001.1, FANhyb_icon19898999_s.1.g00001.1, FANhyb_icon19903599_s.1.g00001.1, FANhyb_icon19911167_s.1.g00001.1, FANhyb_icon19939231_s.1.g00001.1, FANhyb_icon19954977_s.1.g00001.1, FANhyb_icon19956919_s.1.g00001.1, FANhyb_icon19969303_s.1.g00001.1, FANhyb_icon19984553_s.1.g00001.1, FANhyb_icon19986405_s.1.g00001.1, FANhyb_icon19987423_s.1.g00001.1, FANhyb_icon19988721_s.1.g00001.1, FANhyb_icon19992207_s.1.g00001.1, FANhyb_icon20017275_s.1.g00001.1, FANhyb_icon20018349_s.1.g00001.1, FANhyb_icon20018991_s.1.g00001.1, FANhyb_icon20021707_s.1.g00001.1,
FANhyb_icon20021969_s.1.g00001.1, FANhyb_icon20023683_s.1.g00001.1, FANhyb_icon20027521_s.1.g00001.1, FANhyb_icon20030533_s.1.g00001.1, FANhyb_icon20059295_s.1.g00001.1, FANhyb_icon20060965_s.1.g00001.1, FANhyb_icon20064709_s.1.g00001.1, FANhyb_icon20080633_s.1.g00001.1, FANhyb_icon20095135_s.1.g00001.1, FANhyb_icon20107487_s.1.g00001.1, FANhyb_icon20121253_s.1.g00001.1, FANhyb_icon20125417_s.1.g00001.1, FANhyb_icon20141827_s.1.g00001.1, FANhyb_icon20150611_s.1.g00001.1, FANhyb_icon20165015_s.1.g00001.1, FANhyb_icon20176549_s.1.g00001.1, FANhyb_icon20190673_s.1.g00001.1, FANhyb_icon20193367_s.1.g00001.1, FANhyb_icon20207711_s.1.g00001.1, FANhyb_icon20220559_s.1.g00001.1, FANhyb_icon20225475_s.1.g00001.1, FANhyb_icon20227097_s.1.g00001.1, FANhyb_icon20246613_s.1.g00001.1, FANhyb_icon20257153_s.1.g00001.1, FANhyb_icon20258353_s.1.g00001.1,
FANhyb_icon20294425_s.1.g00002.1, FANhyb_icon20297271_s.1.g00001.1, FANhyb_icon20301277_s.1.g00001.1, FANhyb_icon20322779_s.1.g00001.1, FANhyb_icon20348157_s.1.g00001.1, FANhyb_icon20364599_s.1.g00001.1, FANhyb_icon20366531_s.1.g00001.1, FANhyb_icon20385989_s.1.g00001.1, FANhyb_icon20398955_s.1.g00001.1, FANhyb_icon20399319_s.1.g00001.1, FANhyb_icon20419837_s.1.g00001.1, FANhyb_icon20423807_s.1.g00001.1, FANhyb_icon20430553_s.1.g00001.1, FANhyb_icon20440521_s.1.g00001.1, FANhyb_icon20445621_s.1.g00001.1, FANhyb_icon20491681_s.1.g00001.1, FANhyb_icon20502775_s.1.g00001.1, FANhyb_icon20544484_s.1.g00001.1, FANhyb_icon20545122_s.1.g00001.1, FANhyb_icon20598418_s.1.g00001.1, FANhyb_icon20602174_s.1.g00001.1, FANhyb_icon20606436_s.1.g00001.1, FANhyb_icon20614966_s.1.g00001.1, FANhyb_icon20615966_s.1.g00001.1, FANhyb_icon20670808_s.1.g00001.1,
FANhyb_icon20675638_s.1.g00001.1, FANhyb_iscf00012060_s.1.g00001.1, FANhyb_iscf00020152_r.1.g00001.1, FANhyb_iscf00029019_1_s.1.g00001.1, FANhyb_iscf00040573_s.1.g00001.1, FANhyb_iscf00062853_s.1.g00001.1, FANhyb_iscf00066670_s.1.g00001.1, FANhyb_iscf00092043_1_s.1.g00001.1, FANhyb_iscf00097193_1_o.1.g00001.1, FANhyb_iscf00099121_s.1.g00001.1, FANhyb_iscf00115498_s.1.g00001.1, FANhyb_iscf00133614_s.1.g00001.1, FANhyb_iscf00171957_s.1.g00001.1, FANhyb_iscf00177280_s.1.g00001.1, FANhyb_iscf00186205_s.1.g00001.1, FANhyb_iscf00229341_s.1.g00001.1, FANhyb_iscf00232445_3_s.1.g00001.1, FANhyb_iscf00268382_1_o.1.g00001.1, FANhyb_iscf00273997_s.1.g00001.1, FANhyb_iscf00279896_1_o.1.g00001.1, FANhyb_iscf00282973_s.1.g00001.1, FANhyb_iscf00323436_s.1.g00001.1, FANhyb_iscf00334969_s.1.g00001.1, FANhyb_iscf00348634_s.1.g00001.1, FANhyb_rscf00000001.1.g00041.1,
FANhyb_rscf00000001.1.g00042.1, FANhyb_rscf00000001.1.g00048.1, FANhyb_rscf00000002.1.g00012.1, FANhyb_rscf00000002.1.g00040.1, FANhyb_rscf00000003.1.g00005.1, FANhyb_rscf00000003.1.g00024.1, FANhyb_rscf00000004.1.g00021.1, FANhyb_rscf00000004.1.g00022.1, FANhyb_rscf00000004.1.g00023.1, FANhyb_rscf00000005.1.g00004.1, FANhyb_rscf00000005.1.g00031.1, FANhyb_rscf00000005.1.g00038.1, FANhyb_rscf00000006.1.g00010.1, FANhyb_rscf00000006.1.g00015.1, FANhyb_rscf00000006.1.g00016.1, FANhyb_rscf00000007.1.g00044.1, FANhyb_rscf00000007.1.g00045.1, FANhyb_rscf00000008.1.g00016.1, FANhyb_rscf00000008.1.g00036.1, FANhyb_rscf00000008.1.g00048.1, FANhyb_rscf00000008.1.g00051.1, FANhyb_rscf00000010.1.g00040.1, FANhyb_rscf00000011.1.g00020.1, FANhyb_rscf00000011.1.g00023.1, FANhyb_rscf00000012.1.g00024.1,
FANhyb_rscf00000012.1.g00025.1, FANhyb_rscf00000013.1.g00027.1, FANhyb_rscf00000014.1.g00002.1, FANhyb_rscf00000014.1.g00007.1, FANhyb_rscf00000015.1.g00005.1, FANhyb_rscf00000015.1.g00017.1, FANhyb_rscf00000016.1.g00017.1, FANhyb_rscf00000016.1.g00033.1, FANhyb_rscf00000017.1.g00013.1, FANhyb_rscf00000017.1.g00034.1, FANhyb_rscf00000020.1.g00007.1, FANhyb_rscf00000020.1.g00012.1, FANhyb_rscf00000020.1.g00038.1, FANhyb_rscf00000021.1.g00016.1, FANhyb_rscf00000021.1.g00023.1, FANhyb_rscf00000022.1.g00010.1, FANhyb_rscf00000022.1.g00011.1, FANhyb_rscf00000023.1.g00019.1, FANhyb_rscf00000023.1.g00024.1, FANhyb_rscf00000025.1.g00001.1, FANhyb_rscf00000025.1.g00013.1, FANhyb_rscf00000025.1.g00023.1, FANhyb_rscf00000026.1.g00035.1, FANhyb_rscf00000027.1.g00002.1, FANhyb_rscf00000027.1.g00017.1,
FANhyb_rscf00000027.1.g00037.1, FANhyb_rscf00000027.1.g00038.1, FANhyb_rscf00000029.1.g00016.1, FANhyb_rscf00000031.1.g00008.1, FANhyb_rscf00000031.1.g00009.1, FANhyb_rscf00000031.1.g00012.1, FANhyb_rscf00000031.1.g00019.1, FANhyb_rscf00000034.1.g00004.1, FANhyb_rscf00000034.1.g00011.1, FANhyb_rscf00000034.1.g00026.1, FANhyb_rscf00000035.1.g00006.1, FANhyb_rscf00000037.1.g00026.1, FANhyb_rscf00000038.1.g00025.1, FANhyb_rscf00000038.1.g00027.1, FANhyb_rscf00000039.1.g00003.1, FANhyb_rscf00000039.1.g00011.1, FANhyb_rscf00000039.1.g00016.1, FANhyb_rscf00000041.1.g00007.1, FANhyb_rscf00000041.1.g00026.1, FANhyb_rscf00000043.1.g00001.1, FANhyb_rscf00000044.1.g00005.1, FANhyb_rscf00000044.1.g00008.1, FANhyb_rscf00000044.1.g00009.1, FANhyb_rscf00000044.1.g00026.1, FANhyb_rscf00000044.1.g00027.1,
FANhyb_rscf00000047.1.g00018.1, FANhyb_rscf00000048.1.g00005.1, FANhyb_rscf00000049.1.g00004.1, FANhyb_rscf00000049.1.g00005.1, FANhyb_rscf00000049.1.g00018.1, FANhyb_rscf00000051.1.g00017.1, FANhyb_rscf00000052.1.g00010.1, FANhyb_rscf00000052.1.g00024.1, FANhyb_rscf00000052.1.g00026.1, FANhyb_rscf00000053.1.g00023.1, FANhyb_rscf00000054.1.g00009.1, FANhyb_rscf00000054.1.g00010.1, FANhyb_rscf00000054.1.g00021.1, FANhyb_rscf00000054.1.g00022.1, FANhyb_rscf00000055.1.g00015.1, FANhyb_rscf00000056.1.g00006.1, FANhyb_rscf00000058.1.g00004.1, FANhyb_rscf00000058.1.g00017.1, FANhyb_rscf00000060.1.g00020.1, FANhyb_rscf00000060.1.g00022.1, FANhyb_rscf00000061.1.g00005.1, FANhyb_rscf00000061.1.g00010.1, FANhyb_rscf00000061.1.g00011.1, FANhyb_rscf00000061.1.g00023.1, FANhyb_rscf00000062.1.g00022.1,
FANhyb_rscf00000063.1.g00023.1, FANhyb_rscf00000064.1.g00027.1, FANhyb_rscf00000066.1.g00015.1, FANhyb_rscf00000068.1.g00008.1, FANhyb_rscf00000069.1.g00005.1, FANhyb_rscf00000069.1.g00015.1, FANhyb_rscf00000070.1.g00003.1, FANhyb_rscf00000070.1.g00004.1, FANhyb_rscf00000070.1.g00011.1, FANhyb_rscf00000070.1.g00019.1, FANhyb_rscf00000071.1.g00008.1, FANhyb_rscf00000071.1.g00019.1, FANhyb_rscf00000073.1.g00002.1, FANhyb_rscf00000073.1.g00003.1, FANhyb_rscf00000073.1.g00025.1, FANhyb_rscf00000074.1.g00008.1, FANhyb_rscf00000075.1.g00017.1, FANhyb_rscf00000079.1.g00006.1, FANhyb_rscf00000080.1.g00010.1, FANhyb_rscf00000080.1.g00011.1, FANhyb_rscf00000081.1.g00009.1, FANhyb_rscf00000081.1.g00010.1, FANhyb_rscf00000082.1.g00008.1, FANhyb_rscf00000084.1.g00015.1, FANhyb_rscf00000085.1.g00010.1,
FANhyb_rscf00000086.1.g00009.1, FANhyb_rscf00000088.1.g00012.1, FANhyb_rscf00000089.1.g00010.1, FANhyb_rscf00000091.1.g00003.1, FANhyb_rscf00000091.1.g00013.1, FANhyb_rscf00000092.1.g00015.1, FANhyb_rscf00000094.1.g00014.1, FANhyb_rscf00000095.1.g00014.1, FANhyb_rscf00000097.1.g00008.1, FANhyb_rscf00000097.1.g00009.1, FANhyb_rscf00000101.1.g00006.1, FANhyb_rscf00000102.1.g00015.1, FANhyb_rscf00000103.1.g00007.1, FANhyb_rscf00000104.1.g00004.1, FANhyb_rscf00000107.1.g00017.1, FANhyb_rscf00000109.1.g00022.1, FANhyb_rscf00000110.1.g00006.1, FANhyb_rscf00000110.1.g00008.1, FANhyb_rscf00000111.1.g00008.1, FANhyb_rscf00000115.1.g00015.1, FANhyb_rscf00000117.1.g00011.1, FANhyb_rscf00000117.1.g00012.1, FANhyb_rscf00000118.1.g00002.1, FANhyb_rscf00000119.1.g00012.1, FANhyb_rscf00000121.1.g00002.1
